Organism: Oryza glaberrima

Inferred computationally, by protein orthology, from the curated rice pathway; names of forms and residue numbers follow that pathway's proteins.

Steps (the source gives no order):

(1) Localization of SPL14
Equation: LOC127781834 [cytosol] → LOC127781834 [nucleoplasm]

(2) Localization of SPL16
Equation: ORGLA08G0230100 [cytosol] → ORGLA08G0230100 [nucleoplasm]

(3) Localization of GRF6
Equation: ORGLA03G0298100 [cytosol] → ORGLA03G0298100 [nucleoplasm]

(4) DEP1:RGB1 complex formation
Equation: LOC127784966 [cytosol] + LOC127766609 [plasma membrane] → RGB1-DEP1 complex [plasma membrane]
Where:
  RGB1-DEP1 complex = complex of LOC127766609, LOC127784966

Members (sub-pathways included) (85): LOC127752765, LOC127752820, LOC127752980, LOC127753308, LOC127753780, LOC127753802, LOC127753821, LOC127754743, LOC127756501, LOC127756786, LOC127759863, LOC127760417, LOC127761670, LOC127762220, LOC127762433, LOC127762693, LOC127763072, LOC127763390, LOC127763607, LOC127766065, LOC127766073, LOC127766188, LOC127766536, LOC127766609, LOC127766906, LOC127767252, LOC127767699, LOC127767734, LOC127768461, LOC127768491, LOC127769342, LOC127769492, LOC127769665, LOC127770440, LOC127770593, LOC127771174, LOC127771504, LOC127772122, LOC127773008, LOC127773303, LOC127773453, LOC127773686, LOC127773999, LOC127775629, LOC127776158, LOC127776624, LOC127776737, LOC127776856, LOC127777486, LOC127777743, LOC127778116, LOC127778133, LOC127778294, LOC127778369, LOC127781834, LOC127782111, LOC127782335, LOC127782349, LOC127783295, LOC127784751, LOC127784966, ORGLA01G0196100, ORGLA01G0363100, ORGLA02G0085500, ORGLA02G0088400, ORGLA02G0176700, ORGLA02G0264700, ORGLA02G0287600, ORGLA02G0316600, ORGLA03G0048100, ORGLA03G0153000, ORGLA03G0298100, ORGLA04G0254900, ORGLA05G0032700, ORGLA05G0068700, ORGLA05G0198900, ORGLA06G0080100, ORGLA06G0286200, ORGLA08G0026300, ORGLA08G0032000, ORGLA08G0230100, ORGLA11G0129300, ORGLA12G0109100, ORGLA12G0157200, ORGLA12G0163000

Name of the pathway: Regulation of seed size
Plant Reactome R-OGL-9035605

Part of: Seed development
Contains the pathways:
- Brassinosteroid signaling
- Auxin signalling